# Sulfur metabolism - Flavobacterium covae
KEGG pathway fcv00920
Organism: Flavobacterium covae (Prokaryotes > Bacteria > Bacteroidota > Flavobacterium)
The steps and any description are KEGG's general ones. This genome's genes are matched to them by orthology.
Class: Metabolism > Energy metabolism

Sulfur is an essential element for life and the metabolism of organic sulfur compounds plays an important role in the global sulfur cycle. Sulfur occurs in various oxidation states ranging from +6 in sulfate to -2 in sulfide (H2S). Sulfate reduction can occur in both an energy consuming assimilatory pathway and an energy producing dissimilatory pathway. The assimilatory pathway, which is found in a wide range of organisms, produces reduced sulfur compounds for the biosynthesis of S-containing amino acids and does not lead to direct excretion of sulfide. In the dissimilatory pathway, which is restricted to obligatory anaerobic bacterial and archaeal lineages, sulfate (or sulfur) is the terminal electron acceptor of the respiratory chain producing large quantities of inorganic sulfide. Both pathways start from the activation of sulfate by reaction with ATP to form adenylyl sulfate (APS). In the assimilatory pathway APS is converted to 3'-phosphoadenylyl sulfate (PAPS) and then reduced to sulfite, and sulfite is further reduced to sulfide by the assimilatory sulfite reductase. In the dissimilatory pathway APS is directly reduced to sulfite, and sulfite is further reduced to sulfide by the dissimilatory sulfite reductase. The capacity for oxidation of sulfur is quite widespread among bacteria and archaea, comprising phototrophs and chemolithoautotrophs. The SOX (sulfur-oxidation) system is a well-known sulfur oxidation pathway and is found in both photosynthetic and non-photosynthetic sulfur-oxidizing bacteria. Green sulfur bacteria and purple sulfur bacteria carry out anoxygenic photosynthesis with reduced sulfur compounds such as sulfide and elemental sulfur, as well as thiosulfate (in some species with the SOX system), as the electron donor for photoautotrophic growth. In some chemolithoautotrophic sulfur oxidizers (such as Thiobacillus denitrificans), it has been suggested that dissimilatory sulfur reduction enzymes operate in the reverse direction, forming a sulfur oxidation pathway from sulfite to APS and then to sulfate.

Cysteine biosynthesis, serine => cysteine (module M00021, complete in this genome):
1) L-Serine => O-Acetyl-L-serine. L-Serine + Acetyl-CoA <=> O-Acetyl-L-serine + CoA (R00586, EC 2.3.1.30). Catalysed by serine O-acetyltransferase: AWN65_11605.
2) O-Acetyl-L-serine + Hydrogen sulfide => L-Cysteine. O-Acetyl-L-serine + Hydrogen sulfide <=> L-Cysteine + Acetate (R00897, EC 2.5.1.47). Catalysed by cysteine synthase: AWN65_11600.

Assimilatory sulfate reduction, sulfate => H2S (module M00176, partly present):
1) Sulfate <=> Adenylyl sulfate. ATP + Sulfate <=> Diphosphate + Adenylyl sulfate (R00529, EC 2.7.7.4). Catalysed by sulfate adenylyltransferase subunit 1: AWN65_11610; sulfate adenylyltransferase subunit 2: AWN65_11615.
2) Adenylyl sulfate => 3'-Phosphoadenylyl sulfate. Reaction R00509. No gene is listed for this step.
3) 3'-Phosphoadenylyl sulfate => Sulfite. Thioredoxin + 3'-Phosphoadenylyl sulfate <=> Thioredoxin disulfide + Sulfite + Adenosine 3',5'-bisphosphate (R02021, EC 1.8.4.8). Catalysed by phosphoadenosine phosphosulfate reductase: AWN65_11620.
4) Sulfite <=> Hydrogen sulfide. Hydrogen sulfide + 3 NADP+ + 3 H2O <=> Sulfite + 3 NADPH + 3 H+ (R00858, EC 1.8.1.2). Catalysed by sulfite reductase (NADPH) flavoprotein alpha-component: AWN65_10410, AWN65_11590; sulfite reductase (NADPH) hemoprotein beta-component: AWN65_11585.

Further reactions:
3'-Phosphoadenylyl sulfate => Adenylyl sulfate. 3'-Phosphoadenylyl sulfate + H2O <=> Adenylyl sulfate + Orthophosphate (R00508, EC 3.1.3.7). Catalysed by bifunctional oligoribonuclease and PAP phosphatase NrnA: AWN65_06420.
O-Succinyl-L-homoserine + Hydrogen sulfide => Succinate + L-Homocysteine. O-Succinyl-L-homoserine + Hydrogen sulfide <=> L-Homocysteine + Succinate (R01288, EC 2.5.1.48). Catalysed by cystathionine gamma-synthase: AWN65_11650.
Thiosulfate => Sulfite. Thiosulfate + Cyanide ion <=> Sulfite + Thiocyanate (R01931, EC 2.8.1.1). Catalysed by thiosulfate sulfurtransferase: AWN65_09480.

Modules complete in this genome:
Cysteine biosynthesis, serine => cysteine (M00021)
